Methionine Biosynthesis (SMP0394935)

Organism: Raoultella planticola ATCC 33531
Category: Metabolite Pathway / Metabolic
Propagated by homology from SMP0000834

Summary
This pathway shows the biosynthesis of methionine, which is an energy-costly process. Lysine biosynthesis produces L-Aspartate-semialdehyde, which later on is catalyzed to L-homoserine by bifunctional aspartokinase (also named homoserine dehydrogenase) 1 and 2. Homoserine is then activated by O-succinylation to form O-succinyl-L-homoserine via homoserine O-succinyltransferase (metA). Combining with L-cysteine, O-succinyl-L-homoserine form L-cystathionine and succinic acid by cystathionine gamma-synthase (metB). Cleavage of L-cystathionine by cystathionine beta-lyase (metC) or Protein MalY(as ) generates two small molecules: homocysteine and 2-aminoprop-2-enoate. Methionine synthase(MetH) or 5-methyltetrahydropteroyltriglutamate--homocysteine methyltransferase(MetE) will catalyzehomocysteine to form the final product: methionine. In E.coli, MetH can only function with existence of cobalamin (Vitamin B12), which can be available in the guy; without cobalamin, MetE will not be repressed so that it will catalyze the methionine. Methionine can be transported out of cell (into periplasmic space) by leucine efflux transporter.

Compounds and other labels in the diagram
2-aminoprop-2-enoate; Coenzyme A; Homocysteine; Hydrogen Ion; L-Aspartate-semialdehyde; L-Cystathionine; L-Cysteine; L-Homoserine; L-Methionine;  N5-methyl--tetrahydropteroyl tri-L-glutamate; NADP; NADPH; O-succinyl-L-homoserine; S-Methylmethionine; Succinic acid; Succinyl-CoA; Tetrahydropteroyltri-L-glutamate